Prephenate biosynthesis in Saccharomyces pastorianus

Class: Metabolic intermediate biosynthesis. Proteins placed by automatic annotation (unreviewed entries).

Sub-pathway: prephenate from chorismate
Step 1 of 1: chorismate mutase (EC 5.4.99.5). Genes: ARO7_1 (GRS66_005468, A0A6C1E287), ARO7_2 (GRS66_011196, A0A6C1EHK7)
  chorismate = prephenate [RHEA:13897]
